# Chlorocyclohexane and chlorobenzene degradation - Enterococcus rotai
KEGG pathway erx00361
Organism: Enterococcus rotai (Prokaryotes > Bacteria > Bacilli > Enterococcus)
Derived from the reference map by orthology, which does not show that the pathway is active here.
Only part of this genome's gene assignments is listed here.
Class: Metabolism > Xenobiotics biodegradation and metabolism

Reactions:
4-Chlorocatechol => 5-Chloro-2-hydroxymuconic semialdehyde. 4-Chlorocatechol + Oxygen <=> 5-Chloro-2-hydroxymuconic semialdehyde (R05406, EC 1.13.11.2). Catalysed by catechol 2,3-dioxygenase: ATZ35_02320.
